Pathway: Base excision repair - Burkholderia mallei NCTC 10247
KEGG pathway bmn03410
Organism: Burkholderia mallei NCTC 10247 (Prokaryotes > Bacteria > Betaproteobacteria > Burkholderia)
Projected from a reference pathway through KEGG orthologs, so not all of it need apply to this organism.
Class: Genetic Information Processing > Replication and repair

Base excision repair (BER) is the predominant DNA damage repair pathway for the processing of small base lesions, derived from oxidation and alkylation damages. BER is normally defined as DNA repair initiated by lesion-specific DNA glycosylases and completed by either of the two sub-pathways: short-patch BER where only one nucleotide is replaced and long-patch BER where 2-13 nucleotides are replaced. Each sub-pathway of BER relies on the formation of protein complexes that assemble at the site of the DNA lesion and facilitate repair in a coordinated fashion. This process of complex formation appears to provide an increase in specificity and efficiency to the BER pathway, thereby facilitating the maintenance of genome integrity by preventing the accumulation of highly toxic repair intermediates.

## Genes
* nth (BMA10247_0305): endonuclease III [K10773; EC 3.2.2.-, 4.2.99.18]
* ung (BMA10247_A1915): uracil-DNA glycosylase [K03648; EC 3.2.2.27]
* mutY (BMA10247_2936): A/G-specific adenine glycosylase [K03575; EC 3.2.2.31]
* mutM (BMA10247_2935): DNA-formamidopyrimidine glycosylase [K10563; EC 3.2.2.23, 4.2.99.18]
* BMA10247_1431: base excision DNA repair protein, HhH-GPD family [K01247; EC 3.2.2.21]
* BMA10247_2301: DNA-3-methyladenine glycosylase II [K01247; EC 3.2.2.21]
* alkA (BMA10247_2324): DNA-3-methyladenine glycosylase 2 [K01247; EC 3.2.2.21]
* tag (BMA10247_3104): DNA-3-methyladenine glycosylase I [K01246; EC 3.2.2.20]
* BMA10247_1355: uracil-DNA glycosylase, family 4 [K21929; EC 3.2.2.27]
* xth_1 (BMA10247_1520): exodeoxyribonuclease III [K01142; EC 3.1.11.2]
* xth_2 (BMA10247_2379): exodeoxyribonuclease III [K01142; EC 3.1.11.2]
* polA (BMA10247_A0353): DNA-directed DNA polymerase [K02335; EC 2.7.7.7]
* recJ (BMA10247_1478): single-stranded-DNA-specific exonuclease RecJ [K07462; EC 3.1.-.-]
* ligA (BMA10247_1334): DNA ligase (NAD(+)) [K01972; EC 6.5.1.2]
